Glycerophospholipid metabolism in Clostridium bornimense

Class: Membrane lipid metabolism. Proteins placed by automatic annotation (unreviewed entries).

Member: glycerol-3-phosphate dehydrogenase [NAD(P)(+)] (EC 1.1.1.94); glycerol-3-phosphate dehydrogenase (NAD(+)) (EC 1.1.1.8). Genes: gpsA (CM240_1931, W6RZP4)
  sn-glycerol 3-phosphate + NAD(+) = dihydroxyacetone phosphate + NADH + H(+) [RHEA:11092]
  sn-glycerol 3-phosphate + NADP(+) = dihydroxyacetone phosphate + NADPH + H(+) [RHEA:11096]
